Pathway: Bile secretion - Budorcas taxicolor (takin)
KEGG pathway btax04976
Organism: Budorcas taxicolor (takin) (Eukaryotes > Animals > Mammals > Artiodactyla)
Genes are placed on KEGG's reference pathway by orthology. The organism may not use every step.
Class: Organismal Systems > Digestive system

Bile is a vital secretion, essential for digestion and absorption of fats and fat-soluble vitamins in the small intestine. Moreover, bile is an important route of elimination for excess cholesterol and many waste product, bilirubin, drugs and toxic compounds. Bile secretion depends on the function of membrane transport systems in hepatocytes and cholangiocytes and on the structural and functional integrity of the biliary tree. The hepatocytes generate the so-called primary bile in their canaliculi. Cholangiocytes modify the canalicular bile by secretory and reabsorptive processes as bile passes through the bile ducts. The main solutes in bile are bile acids, which stimulate bile secretion osmotically, as well as facilitate the intestinal absorption of dietary lipids by their detergent properties. Bile acids are also important signalling molecules. Through the activation of nuclear receptors, they regulate their own synthesis and transport rates.

## Interactions and regulation (reference wiring, genes placed by orthology)
* Key: -> activation, -| inhibition, => induced expression, =| repressed expression, --- binding, -+- dissociation, ..> indirect effect, -/- lost interaction, ... state change.
* Cholic acid/Chenodeoxycholate/Taurocholate --- NR1H4
* NR1H4 --- RXRA
* NR1H4 => NR0B2; ABCB11; ABCC2
* NR0B2 =| 128059606 [CYP7A1]; SLCO1A2/128047740 [SLCO1B]; SLC10A1
* NR1H4 => ABCB4; the complex of SLC51A + SLC51B
* SCT -> SCTR
* SCTR -> GNAS/128058829 [GNAS]
* GNAS/128058829 [GNAS] -> ADCY1 group (ADCY1, ADCY2, ADCY3, ADCY4, ADCY5, ADCY6, ADCY7, ADCY8, ADCY9)
* ADCY1 group -> 3',5'-Cyclic AMP
* 3',5'-Cyclic AMP -> PRKACB/PRKACA
* PRKACB/PRKACA -> CFTR

## Genes
* HMGCR (128054047): 3-hydroxy-3-methylglutaryl-Coenzyme A reductase [K00021; EC 1.1.1.34]
* 128059606: cytochrome P450 7A1 [K00489; EC 1.14.14.23]
* 128052871: acyl-coenzyme A amino acid N-acyltransferase 2-like [K00659; EC 2.3.1.65, 3.1.2.27, 3.1.2.2]
* 128045030: UDP-glucuronosyltransferase 1A1-like [K00699; EC 2.4.1.17]
* 128045629: UDP-glucuronosyltransferase 1A9-like [K00699; EC 2.4.1.17]
* 128045630: UDP-glucuronosyltransferase 1-6-like [K00699; EC 2.4.1.17]
* 128045641: UDP-glucuronosyltransferase 1A9-like [K00699; EC 2.4.1.17]
* 128045642: UDP-glucuronosyltransferase 1-6-like [K00699; EC 2.4.1.17]
* 128049381: UDP-glucuronosyltransferase 2C1-like [K00699; EC 2.4.1.17]
* 128049407: UDP-glucuronosyltransferase 2C1-like [K00699; EC 2.4.1.17]
* 128049411: UDP-glucuronosyltransferase 2C1-like [K00699; EC 2.4.1.17]
* 128049412: UDP-glucuronosyltransferase 2B17-like [K00699; EC 2.4.1.17]
* 128049413: UDP-glucuronosyltransferase 2C1-like [K00699; EC 2.4.1.17]
* 128049450: UDP-glucuronosyltransferase 2A2 [K00699; EC 2.4.1.17]
* 128049646: UDP-glucuronosyltransferase 2B4-like [K00699; EC 2.4.1.17]
* 128049668: UDP-glucuronosyltransferase 2B4-like [K00699; EC 2.4.1.17]
* 128049669: UDP-glucuronosyltransferase 2B4-like [K00699; EC 2.4.1.17]
* 128049673: UDP-glucuronosyltransferase 2B17-like [K00699; EC 2.4.1.17]
* 128049693: UDP-glucuronosyltransferase 2B31-like [K00699; EC 2.4.1.17]
* 128049844: UDP-glucuronosyltransferase 2B17-like [K00699; EC 2.4.1.17]
* 128049854: UDP-glucuronosyltransferase 2C1-like [K00699; EC 2.4.1.17]
* EPHX1 (128061886): epoxide hydrolase 1 [K01253; EC 3.3.2.9]
* 128044333: sodium\/potassium-transporting ATPase subunit alpha-2 [K01539; EC 7.2.2.13]
* 128044334: sodium\/potassium-transporting ATPase subunit alpha-4 [K01539; EC 7.2.2.13]
* ATP1A1 (128044903): sodium/potassium-transporting ATPase subunit alpha-1 [K01539; EC 7.2.2.13]
* ATP1A3 (128063966): sodium/potassium-transporting ATPase subunit alpha-3 [K01539; EC 7.2.2.13]
* ATP1B3 (128047663): sodium/potassium-transporting ATPase subunit beta-3 [K01540]
* ATP1B1 (128061193): sodium/potassium-transporting ATPase subunit beta-1 [K01540]
* ATP1B2 (128065125): sodium/potassium-transporting ATPase subunit beta-2 [K01540]
* ATP1B4 (128069887): protein ATP1B4 isoform X1 [K01540]
* SLCO1A2 (128047741): solute carrier organic anion transporter family, member 1A [K03460]
* PRKACB (128044465): cAMP-dependent protein kinase catalytic subunit beta [K04345; EC 2.7.11.11]
* PRKACA (128050339): cAMP-dependent protein kinase catalytic subunit alpha [K04345; EC 2.7.11.11]
* SCTR (128043420): secretin receptor [K04588]
* GNAS (128058250): guanine nucleotide-binding protein G(s) subunit alpha isoforms XLas [K04632]
* 128058829: guanine nucleotide-binding protein G(s) subunit alpha [K04632]
* KCNN2 (128054239): potassium intermediate/small conductance calcium-activated channel subfamily N member 2 [K04943]
* CFTR (128046774): cystic fibrosis transmembrane conductance regulator [K05031; EC 5.6.1.6]
* 128047740: solute carrier organic anion transporter family, member 1B [K05043]
* SCT (128069263): secretin [K05263]
* ABCB1 (128046575): ATP-dependent translocase ABCB1 isoform X1 [K05658; EC 7.6.2.2]
* ABCB4 (128046261): phosphatidylcholine translocator ABCB4 [K05659; EC 7.6.2.2]
* ABCB11 (128043507): ATP-binding cassette, subfamily B (MDR/TAP), member 11 [K05664]
* ABCC2 (128067743): ATP-binding cassette, subfamily C (CFTR/MRP), member 2 [K05666]
* ABCC3 (128064753): ATP-binding cassette, subfamily C (CFTR/MRP), member 3 [K05667]
* 128057493: ATP-binding cassette, subfamily C (CFTR/MRP), member 4 [K05673]
* 128057513: ATP-binding cassette, subfamily C (CFTR/MRP), member 4 [K05673]
* 128057588: ATP-binding cassette, subfamily C (CFTR/MRP), member 4 [K05673]
* 128057589: ATP-binding cassette, subfamily C (CFTR/MRP), member 4 [K05673]
* 128057590: ATP-binding cassette, subfamily C (CFTR/MRP), member 4 [K05673]
* 128057591: ATP-binding cassette, subfamily C (CFTR/MRP), member 4 [K05673]
* 128057592: ATP-binding cassette, subfamily C (CFTR/MRP), member 4 [K05673]
* 128057593: ATP-binding cassette, subfamily C (CFTR/MRP), member 4 [K05673]
* 128057631: ATP-binding cassette, subfamily C (CFTR/MRP), member 4 [K05673]
* 128057632: ATP-binding cassette, subfamily C (CFTR/MRP), member 4 [K05673]
* 128057633: ATP-binding cassette, subfamily C (CFTR/MRP), member 4 [K05673]
* 128057705: ATP-binding cassette, subfamily C (CFTR/MRP), member 4 [K05673]
* ABCC4 (128057811): ATP-binding cassette sub-family C member 4 isoform X1 [K05673]
* 128071129: ATP-binding cassette, subfamily C (CFTR/MRP), member 4 [K05673]
* ABCG2 (128049445): ATP-binding cassette, subfamily G (WHITE), member 2 [K05681]
* ABCG5 (128056754): ATP-binding cassette, subfamily G (WHITE), member 5 (sterolin 1) [K05683]
* ABCG8 (128056711): ATP-binding cassette, subfamily G (WHITE), member 8 (sterolin 2) [K05684]
* SLC9A1 (128063641): sodium/hydrogen exchanger 1 isoform X1 [K05742]
* SLC2A1 (128044406): solute carrier family 2, facilitated glucose transporter member 1 isoform X1 [K07299]
* ADCY1 (128046764): adenylate cyclase type 1 [K08041; EC 4.6.1.1]
* ADCY2 (128066123): adenylate cyclase type 2 [K08042; EC 4.6.1.1]
* ADCY3 (128056879): adenylate cyclase type 3 [K08043; EC 4.6.1.1]
* ADCY4 (128053854): adenylate cyclase type 4 isoform X1 [K08044; EC 4.6.1.1]
* ADCY5 (128067499): adenylate cyclase type 5 [K08045; EC 4.6.1.1]
* ADCY6 (128047362): adenylate cyclase type 6 isoform X1 [K08046; EC 4.6.1.1]
* ADCY7 (128063240): adenylate cyclase type 7 [K08047; EC 4.6.1.1]
* ADCY8 (128059256): adenylate cyclase type 8 [K08048; EC 4.6.1.1]
* ADCY9 (128043555): adenylate cyclase type 9 [K08049; EC 4.6.1.1]
* SLC22A1 (128053433): MFS transporter, OCT family, solute carrier family 22 (organic cation transporter), member 1 [K08198]
* SLC22A7 (128056710): MFS transporter, OCT family, solute carrier family 22 (organic anion transporter), member 7 [K08204]
* SLC22A8 (128068765): MFS transporter, OCT family, solute carrier family 22 (organic anion transporter), member 8 [K08205]
* RXRA (128056978): retinoic acid receptor RXR-alpha isoform X1 [K08524]
* NR1H4 (128048449): farnesoid X receptor [K08537]
* NR0B2 (128043782): nuclear receptor subfamily 0 group B member 2 [K08563]
* SLC27A5 (128063061): long-chain fatty acid transport protein 5 [K08748; EC 6.2.1.7]
* AQP1 (128046376): aquaporin-1 [K09864]
* AQP4 (128067494): aquaporin-4 [K09866]
* AQP8 (128043802): aquaporin-8 [K09869]
* AQP9 (128054554): aquaporin-9 [K09877]
* 128063820: sulfotransferase 2A1-like [K11822; EC 2.8.2.14]
* 128063825: sulfotransferase 2A1-like [K11822; EC 2.8.2.14]
* SLC9A3 (128066142): sodium/hydrogen exchanger 3 [K12040]
* LDLR (128050700): low-density lipoprotein receptor [K12473]
* SLC4A4 (128049772): electrogenic sodium bicarbonate cotransporter 1 [K13575]
* SLC4A2 (128047049): LOW QUALITY PROTEIN: anion exchange protein 2 [K13855]
* SLC4A5 (128056715): solute carrier family 4 (sodium bicarbonate cotransporter), member 5 [K13857]
* SCARB1 (128062209): scavenger receptor class B member 1 isoform X1 [K13885]
* 128062146: solute carrier family 5 (sodium/glucose cotransporter), member 1 [K14158]
* SLC5A1 (128062638): solute carrier family 5 (sodium/glucose cotransporter), member 1 [K14158]
* SLC10A1 (128053791): solute carrier family 10 (sodium/bile acid cotransporter), member 1 [K14341]
* SLC10A2 (128057813): solute carrier family 10 (sodium/bile acid cotransporter), member 2 [K14342]
* NCEH1 (128054324): neutral cholesterol ester hydrolase 1 [K14349; EC 3.1.1.-]
* SLC51A (128046296): organic solute transporter subunit alpha [K14360]
* SLC51B (128053980): organic solute transporter subunit beta [K14361]
* CA2 (128059231): carbonic anhydrase 2 [K18245; EC 4.2.1.1]
